Alginate biosynthesis in Hymenobacter polaris

Class: Glycan biosynthesis. Proteins placed by automatic annotation (unreviewed entries).

Other members. Genes: HHL22_17560 (A0A7Y0FNJ4), HHL22_16740 (A0A7Y0FNY6)
